# Histidine metabolism - Heliangelus exortis (tourmaline sunangel)
KEGG pathway hek00340
Organism: Heliangelus exortis (tourmaline sunangel)
Derived from the reference map by orthology, which does not show that the pathway is active here.
Only part of this genome's gene assignments is listed here.
Class: Metabolism > Amino acid metabolism

## Reactions
Urocanate => 4-Imidazolone-5-propanoate. 4-Imidazolone-5-propanoate <=> Urocanate + H2O (R02914, EC 4.2.1.49). Catalysed by urocanate hydratase: UROC1 (139801579).
Imidazole-4-acetaldehyde => Imidazole-4-acetate. Imidazole-4-acetaldehyde + NAD+ + H2O <=> Imidazole-4-acetate + NADH + H+ (R04065, EC 1.2.1.3). Catalysed by aldehyde dehydrogenase family 9 member A1: ALDH9A1 (139799393).
Carnosine => beta-Alanyl-N(pi)-methyl-L-histidine. S-Adenosyl-L-methionine + Carnosine <=> S-Adenosyl-L-homocysteine + beta-Alanyl-N(pi)-methyl-L-histidine (R02144, EC 2.1.1.22). Catalysed by carnosine N-methyltransferase: CARNMT1 (139790327).
